Pathway: Streptomycin biosynthesis - Zobellia laminariae
KEGG pathway zla00521
Organism: Zobellia laminariae (Prokaryotes > Bacteria > Bacteroidota > Zobellia)
The steps and any description are KEGG's general ones. This genome's genes are matched to them by orthology.
Only part of this genome's gene assignments is listed here.
Class: Metabolism > Biosynthesis of other secondary metabolites

dTDP-L-Rha biosynthesis, Glc-1P => dTDP-L-Rha (module M00793, complete in this genome)
1. D-Glucose 1-phosphate => dTDP-glucose. dTTP + D-Glucose 1-phosphate <=> Diphosphate + dTDP-glucose (R02328, EC 2.7.7.24). Catalysed by glucose-1-phosphate thymidylyltransferase: rfbA (Q5W13_08605).
2. dTDP-glucose => dTDP-4-oxo-6-deoxy-D-glucose. dTDP-glucose <=> dTDP-4-oxo-6-deoxy-D-glucose + H2O (R06513, EC 4.2.1.46). Catalysed by dTDP-glucose 4,6-dehydratase: rfbB (Q5W13_08600).
3. dTDP-4-oxo-6-deoxy-D-glucose <=> dTDP-4-dehydro-beta-L-rhamnose (R06514, EC 5.1.3.13). Catalysed by dTDP-4-dehydrorhamnose 3,5-epimerase: rfbC (Q5W13_08610).
4. dTDP-4-dehydro-beta-L-rhamnose => dTDP-L-rhamnose. dTDP-L-rhamnose + NADP+ <=> dTDP-4-dehydro-beta-L-rhamnose + NADPH + H+ (R02777, EC 1.1.1.133). Catalysed by dTDP-4-dehydrorhamnose reductase: rfbD (Q5W13_08615).

Further reactions
  D-Glucose 1-phosphate <=> D-Glucose 6-phosphate (R08639, EC 5.4.2.2). Catalysed by phosphoglucomutase: Q5W13_16775.
  D-Glucose => D-Glucose 6-phosphate. ATP + D-Glucose <=> ADP + D-Glucose 6-phosphate (R00299, EC 2.7.1.2). Catalysed by glucokinase: glk (Q5W13_01415).

Modules complete in this genome
  dTDP-L-Rha biosynthesis, Glc-1P => dTDP-L-Rha (M00793)
